One subsystem of KBase model GCF_001750785.1, a genome-scale metabolic model of Streptomyces rubrolavendulae: 10 reactions.
The model file names no subsystems; reactions are grouped by the subsystem or pathway that their identifiers have in BiGG, VMH, KEGG or MetaCyc, so a group may be only a fragment of its pathway.

- ATP + heptosyl-heptosyl-kdo2-lipidA → ADP + 4 H+ + phospho-heptosyl-heptosyl-kdo2-lipidA in the cytosol. LPS heptose kinase I (LPS core synthesis), no gene assigned.
- ADP-L-glycero-D-manno-heptose + phospho-heptosyl-heptosyl-kdo2-lipidA → ADP + heptosyl-phospho-heptosyl-heptosyl-kdo2-lipidA in the cytosol. heptosyltransferase III (LPS core synthesis), no gene assigned.
- ATP + heptosyl-phospho-heptosyl-heptosyl-kdo2-lipidA → ADP + H+ + phospho-heptosyl-phospho-heptosyl-heptosyl-kdo2-lipidA in the cytosol. LPS heptose kinase II (LPS core synthesis), no gene assigned.
- CMP-KDO + phospho-heptosyl-phospho-heptosyl-heptosyl-kdo2-lipidA → CMP + H+ + kdo-phospho-heptosyl-phospho-heptosyl-heptosyl-kdo2-lipidA in the cytosol. 3-deoxy-D-manno-octulosonic acid transferase III (LPS core biosynthesis), no gene assigned.
- 4 H+ + dTDP-rhamnose + kdo-phospho-heptosyl-phospho-heptosyl-heptosyl-kdo2-lipidA → dTDP + inner core oligosaccharide lipid A in the cytosol. rhamnosyltransferase I (LPS core biosynthesis), no gene assigned.
- UDP-glucose + inner core oligosaccharide lipid A → UDP + 4 H+ + glucosyl-inner core oligosaccharide lipid A in the cytosol. glucosyltransferase I (LPS core synthesis), no gene assigned.
- UDP-glucose + glucosyl-inner core oligosaccharide lipid A → UDP + galactosyl-glucosyl-inner core oligosaccharide lipid A in the cytosol. galactosyltransferase I (LPS core synthesis), no gene assigned.
- UDP-glucose + galactosyl-glucosyl-inner core oligosaccharide lipid A → UDP + glucosyl-galactosyl-glucosyl-inner core oligosaccharide lipid A in the cytosol. glucosyltransferase II (LPS core synthesis), no gene assigned.
- UDP-glucose + glucosyl-galactosyl-glucosyl-inner core oligosaccharide lipid A → UDP + glucosyl-glucosyl-galactosyl-glucosyl-inner core oligosaccharide lipid A in the cytosol. glucosyltransferase III (LPS core synthesis), no gene assigned.
- ADP-L-glycero-D-manno-heptose + glucosyl-glucosyl-galactosyl-glucosyl-inner core oligosaccharide lipid A → ADP + core oligosaccharide lipid A in the cytosol. heptosyltransferase IV (LPS core synthesis), no gene assigned.

Subsystem: Lipopolysaccharide Biosynthesis / Recycling